Streptomycin biosynthesis - Litorilituus sediminis
KEGG pathway lsd00521
Organism: Litorilituus sediminis (Prokaryotes > Bacteria > other Gammaproteobacteria > Litorilituus)
The steps and any description are KEGG's general ones. This genome's genes are matched to them by orthology.
Only part of this genome's gene assignments is listed here.
Class: Metabolism > Biosynthesis of other secondary metabolites

dTDP-L-Rha biosynthesis, Glc-1P => dTDP-L-Rha (module M00793, complete in this genome)
Step 1: D-Glucose 1-phosphate => dTDP-glucose. dTTP + D-Glucose 1-phosphate <=> Diphosphate + dTDP-glucose (R02328, EC 2.7.7.24). Catalysed by glucose-1-phosphate thymidylyltransferase: rfbA (EMK97_05930).
Step 2: dTDP-glucose => dTDP-4-oxo-6-deoxy-D-glucose. dTDP-glucose <=> dTDP-4-oxo-6-deoxy-D-glucose + H2O (R06513, EC 4.2.1.46). Catalysed by dTDP-glucose 4,6-dehydratase: rfbB (EMK97_05940).
Step 3: dTDP-4-oxo-6-deoxy-D-glucose <=> dTDP-4-dehydro-beta-L-rhamnose (R06514, EC 5.1.3.13). Catalysed by dTDP-4-dehydrorhamnose 3,5-epimerase: rfbC (EMK97_05935).
Step 4: dTDP-4-dehydro-beta-L-rhamnose => dTDP-L-rhamnose. dTDP-L-rhamnose + NADP+ <=> dTDP-4-dehydro-beta-L-rhamnose + NADPH + H+ (R02777, EC 1.1.1.133). Catalysed by dTDP-4-dehydrorhamnose reductase: rfbD (EMK97_05945).

Further reactions
* D-Glucose 1-phosphate <=> D-Glucose 6-phosphate (R08639, EC 5.4.2.2). Catalysed by phosphoglucomutase: EMK97_04995.
* 1D-myo-Inositol 3-phosphate => myo-Inositol. 1D-myo-Inositol 3-phosphate + H2O <=> myo-Inositol + Orthophosphate (R01187, EC 3.1.3.25). Catalysed by myo-inositol-1(or 4)-monophosphatase: EMK97_06710.
* D-Glucose => D-Glucose 6-phosphate. ATP + D-Glucose <=> ADP + D-Glucose 6-phosphate (R00299, EC 2.7.1.2). Catalysed by glucokinase: EMK97_14525; glucokinase: EMK97_09470.

Modules complete in this genome
* dTDP-L-Rha biosynthesis, Glc-1P => dTDP-L-Rha (M00793)
